Path2Models BMID000000141305: genome-scale metabolic model of Laccaria bicolor (strain S238N-H82 / ATCC MYA-4686)
Generated automatically from KEGG and MetaCyc with the SuBliMinaL Toolbox for the Path2Models project (PMID 24180668). The file also holds 1101 placeholder transport steps without genes, one for each metabolite, which are not listed.

The model has 1099 reactions, 2144 metabolites and 694 genes. Metabolites by compartment: intracellular 1056, extracellular 1055, biomass 33.
The model assigns no subsystems; reactions are grouped by the KEGG pathway of their KEGG reaction, so a group may be only a fragment of its pathway. Arrows are two-way because the pipeline did not curate directions.

Subsystems (reactions, genes):
- Purine metabolism: 74, 85
- Pyrimidine metabolism: 60, 68
- Fatty acid biosynthesis: 43, 9
- Arginine and proline metabolism: 43, 35
- Glycolysis / Gluconeogenesis: 40, 42
- Pyruvate metabolism: 38, 46
- Cysteine and methionine metabolism: 38, 30
- Glycerophospholipid metabolism: 36, 25
- Glycine, serine and threonine metabolism: 34, 29
- Valine, leucine and isoleucine degradation: 33, 30
- Amino sugar and nucleotide sugar metabolism: 32, 35
- Alanine, aspartate and glutamate metabolism: 32, 27
- Starch and sucrose metabolism: 27, 34
- Tryptophan metabolism: 27, 23
- Citrate cycle (TCA cycle): 26, 34
- Fatty acid degradation: 26, 16
- Carbon fixation pathways in prokaryotes: 25, 42
- Tyrosine metabolism: 25, 14
- Phenylalanine, tyrosine and tryptophan biosynthesis: 25, 15
- One carbon pool by folate: 24, 15
- N-Glycan biosynthesis: 23, 30
- Aminoacyl-tRNA biosynthesis: 23, 30
- Reactions with no subsystem: 22, 36
- Fatty acid elongation: 22, 10
- Valine, leucine and isoleucine biosynthesis: 22, 9
- Methane metabolism: 21, 25
- Galactose metabolism: 21, 11
- Glutathione metabolism: 21, 26
- Pentose phosphate pathway: 20, 20
- Glyoxylate and dicarboxylate metabolism: 20, 23
- Steroid biosynthesis: 20, 13
- Folate biosynthesis: 20, 9
- Butanoate metabolism: 19, 27
- Carbon fixation in photosynthetic organisms: 18, 23
- Inositol phosphate metabolism: 18, 20
- Lysine degradation: 18, 20
- Porphyrin and chlorophyll metabolism: 18, 14
- Propanoate metabolism: 17, 11
- Terpenoid backbone biosynthesis: 17, 22
- Fructose and mannose metabolism: 16, 15
- Sphingolipid metabolism: 16, 10
- Pantothenate and CoA biosynthesis: 15, 16
- Lysine biosynthesis: 14, 14
- Histidine metabolism: 14, 15
- Glycerolipid metabolism: 13, 14
- Nicotinate and nicotinamide metabolism: 13, 10
- Ubiquinone and other terpenoid-quinone biosynthesis: 12, 9
- Sulfur metabolism: 12, 13
- Various types of N-glycan biosynthesis: 12, 18
- Nitrogen metabolism: 11, 11
- beta-Alanine metabolism: 11, 13
- Phenylalanine metabolism: 11, 11
- Cyanoamino acid metabolism: 10, 6
- Riboflavin metabolism: 10, 13
- Biosynthesis of unsaturated fatty acids: 9, 8
- Vitamin B6 metabolism: 9, 7
- Selenocompound metabolism: 8, 9
- Glycosylphosphatidylinositol(GPI)-anchor biosynthesis: 8, 14
- Thiamine metabolism: 8, 4
- Biotin metabolism: 8, 5
- Pentose and glucuronate interconversions: 7, 10
- Ascorbate and aldarate metabolism: 7, 8
- Isoquinoline alkaloid biosynthesis: 6, 7
- Arachidonic acid metabolism: 6, 6
- alpha-Linolenic acid metabolism: 6, 2
- Lipoic acid metabolism: 6, 3
- Primary bile acid biosynthesis: 6, 2
- Benzoate degradation: 5, 5
- Taurine and hypotaurine metabolism: 5, 9
- Chloroalkane and chloroalkene degradation: 5, 5
- Synthesis and degradation of ketone bodies: 4, 5
- Streptomycin biosynthesis: 4, 7
- Ether lipid metabolism: 4, 4
- Steroid hormone biosynthesis: 4, 1
- Geraniol degradation: 4, 3
- D-Glutamine and D-glutamate metabolism: 3, 5
- Glucosinolate biosynthesis: 3, 1
- Betalain biosynthesis: 3, 3
- Other types of O-glycan biosynthesis: 3, 6
- Aminobenzoate degradation: 2, 2
- Novobiocin biosynthesis: 2, 5
- C5-Branched dibasic acid metabolism: 2, 3
- Styrene degradation: 2, 3
- Tropane, piperidine and pyridine alkaloid biosynthesis: 2, 4
- Caprolactam degradation: 2, 2
- Glycosaminoglycan degradation: 2, 1
- Glycosphingolipid biosynthesis - globo series: 2, 2
- Glycosphingolipid biosynthesis - ganglio series: 2, 1
- Chlorocyclohexane and chlorobenzene degradation: 2, 1
- Polycyclic aromatic hydrocarbon degradation: 2, 3
- Retinol metabolism: 2, 2
- Atrazine degradation: 1, 1
- Indole alkaloid biosynthesis: 1, 1
- Tetracycline biosynthesis: 1, 1
- Aflatoxin biosynthesis: 1, 1
- Sesquiterpenoid and triterpenoid biosynthesis: 1, 1
- Zeatin biosynthesis: 1, 1
- Dioxin degradation: 1, 3
- Naphthalene degradation: 1, 3
- Fluorobenzoate degradation: 1, 1
- Phenylpropanoid biosynthesis: 1, 1
- Butirosin and neomycin biosynthesis: 1, 2
- Biosynthesis of ansamycins: 1, 1
- Limonene and pinene degradation: 1, 3

Biomass reaction BIOMASS_REACTION: glycine + L-tyrosine zwitterion + L-aspartate(1-) + L-lysinium(1+) + L-threonine zwitterion + L-isoleucine zwitterion + L-leucine zwitterion + L-valine zwitterion + L-argininium(1+) + L-asparagine zwitterion + glutamate(1-) + L-glutamine zwitterion + L-proline + L-histidine zwitterion + L-alanine zwitterion + L-serine + L-cysteine zwitterion + L-methionine zwitterion + L-phenylalanine + L-tryptophan zwitterion + AMP + GMP(3-) + CMP + UMP(2-) + dAMP + dGMP(2-) + dCMP(2-) + dTMP + glycogen + ATP => ADP + phosphate + biomass